Siroheme biosynthesis in Actinopolyspora mzabensis

Class: Porphyrin-containing compound metabolism. Proteins placed by automatic annotation (unreviewed entries).

Sub-pathway: sirohydrochlorin from precorrin-2
Step 1 of 1: precorrin-2 dehydrogenase (EC 1.3.1.76). Genes: SAMN04487820_10437 (A0A1G8YSB8)
  precorrin-2 + NAD(+) = sirohydrochlorin + NADH + 2 H(+) [RHEA:15613]
